Organism: Epichloe festucae Fl1. Proteins placed by automatic annotation (unreviewed entries).

Sub-pathway: FMN from riboflavin (ATP route)
Step 1 of 1: riboflavin kinase (EC 2.7.1.26). Genes: FMN1 (C2857_006089, A0A7S9KLD6)
  riboflavin + ATP = FMN + ADP + H(+) [RHEA:14357]

Pathway: FMN biosynthesis (cofactor biosynthesis) in Epichloe festucae Fl1.
